Molybdopterin biosynthesis in Pantherophis guttatus

Class: Cofactor biosynthesis. Proteins placed by automatic annotation (unreviewed entries).

Member: molybdopterin synthase (EC 2.8.1.12). Genes: MOCS2 (A0A6P9DLP3)
  2 [molybdopterin-synthase sulfur-carrier protein]-C-terminal-Gly-aminoethanethioate + cyclic pyranopterin phosphate + H2O = molybdopterin + 2 [molybdopterin-synthase sulfur-carrier protein]-C-terminal Gly-Gly + 2 H(+) [RHEA:26333]
Member: molybdopterin molybdotransferase (EC 2.10.1.1); molybdopterin adenylyltransferase (EC 2.7.7.75). Genes: GPHN (A0A6P9BQ46)
  adenylyl-molybdopterin + molybdate = Mo-molybdopterin + AMP + H(+) [RHEA:35047]
  molybdopterin + ATP + H(+) = adenylyl-molybdopterin + diphosphate [RHEA:31331]
Member: molybdopterin-synthase adenylyltransferase (EC 2.7.7.80); molybdopterin synthase sulfurtransferase (EC 2.8.1.11). Genes: MOCS3 (A0A6P9BHV7)
  [molybdopterin-synthase sulfur-carrier protein]-C-terminal Gly-Gly + ATP + H(+) = [molybdopterin-synthase sulfur-carrier protein]-C-terminal Gly-Gly-AMP + diphosphate [RHEA:43616]
  [molybdopterin-synthase sulfur-carrier protein]-C-terminal Gly-Gly-AMP + S-sulfanyl-L-cysteinyl-[cysteine desulfurase] + AH2 = [molybdopterin-synthase sulfur-carrier protein]-C-terminal-Gly-aminoethanethioate + L-cysteinyl-[cysteine desulfurase] + A + AMP + 2 H(+) [RHEA:48612]
Member: cyclic pyranopterin monophosphate synthase (EC 4.6.1.17); GTP 3',8-cyclase (EC 4.1.99.22). Genes: MOCS1 (A0A6P9CKW7)
  (8S)-3',8-cyclo-7,8-dihydroguanosine 5'-triphosphate = cyclic pyranopterin phosphate + diphosphate [RHEA:49580]
  GTP + AH2 + S-adenosyl-L-methionine = (8S)-3',8-cyclo-7,8-dihydroguanosine 5'-triphosphate + 5'-deoxyadenosine + L-methionine + A + H(+) [RHEA:49576]
